Chorismate biosynthesis in Microbulbifer donghaiensis

Class: Metabolic intermediate biosynthesis. Proteins placed by automatic annotation (unreviewed entries).

Sub-pathway: chorismate from D-erythrose 4-phosphate and phosphoenolpyruvate
Step 1 of 7: 3-deoxy-7-phosphoheptulonate synthase (EC 2.5.1.54). Genes: SAMN04487965_0390 (A0A1M4VD23)
  D-erythrose 4-phosphate + phosphoenolpyruvate + H2O = 7-phospho-2-dehydro-3-deoxy-D-arabino-heptonate + phosphate [RHEA:14717]
Step 2 of 7: 3-dehydroquinate synthase (EC 4.2.3.4). Genes: aroB (SAMN04487965_2715, A0A1M5EJK4)
  7-phospho-2-dehydro-3-deoxy-D-arabino-heptonate = 3-dehydroquinate + phosphate [RHEA:21968]
Step 3 of 7: 3-dehydroquinate dehydratase (EC 4.2.1.10). Genes: aroQ (SAMN04487965_2460, A0A1M5DQC6)
  3-dehydroquinate = 3-dehydroshikimate + H2O [RHEA:21096]
Step 4 of 7: shikimate dehydrogenase (NADP(+)) (EC 1.1.1.25). Genes: aroE (SAMN04487965_1959, A0A1M5ASK8)
  shikimate + NADP(+) = 3-dehydroshikimate + NADPH + H(+) [RHEA:17737]
Step 5 of 7: shikimate kinase (EC 2.7.1.71). Genes: aroK (SAMN04487965_0645, A0A1M4WAY7), aroK (SAMN04487965_2716, A0A1M5EJP4)
  shikimate + ATP = 3-phosphoshikimate + ADP + H(+) [RHEA:13121]
Step 6 of 7: 3-phosphoshikimate 1-carboxyvinyltransferase (EC 2.5.1.19). Genes: aroA (SAMN04487965_0627, A0A1M4W844)
  3-phosphoshikimate + phosphoenolpyruvate = 5-O-(1-carboxyvinyl)-3-phosphoshikimate + phosphate [RHEA:21256]
Step 7 of 7: chorismate synthase (EC 4.2.3.5). Genes: aroC (SAMN04487965_0914, A0A1M4XB72)
  5-O-(1-carboxyvinyl)-3-phosphoshikimate = chorismate + phosphate [RHEA:21020]
